Organism: Gloeothece citriformis PCC 7424. Proteins placed by automatic annotation (unreviewed entries).

Member: 5-amino-6-(D-ribitylamino)uracil--L-tyrosine 4-hydroxyphenyl transferase (EC 2.5.1.147). Genes: cofH (PCC7424_1434, B7K8B7)
  5-amino-6-(D-ribitylamino)uracil + L-tyrosine + S-adenosyl-L-methionine = 5-amino-5-(4-hydroxybenzyl)-6-(D-ribitylimino)-5,6-dihydrouracil + 2-iminoacetate + 5'-deoxyadenosine + L-methionine + H(+) [RHEA:55200]
Member: 7,8-didemethyl-8-hydroxy-5-deazariboflavin synthase (EC 4.3.1.32). Genes: cofG (PCC7424_0367, B7KC12)
  5-amino-5-(4-hydroxybenzyl)-6-(D-ribitylimino)-5,6-dihydrouracil + S-adenosyl-L-methionine = 7,8-didemethyl-8-hydroxy-5-deazariboflavin + 5'-deoxyadenosine + L-methionine + NH4(+) + H(+) [RHEA:55204]

Pathway: coenzyme F0 biosynthesis (cofactor biosynthesis) in Gloeothece citriformis PCC 7424.
